Inorganic Ion Transport and Metabolism in Bacillus filamentosus SGD 14
Subsystem of EMBL GEMs Bacillus filamentosus SGD 14, a genome-scale metabolic model of Bacillus filamentosus SGD 14. It holds 23 reactions and 7 genes.
The model file names no subsystems; reactions are grouped by the subsystem or pathway that their identifiers have in BiGG, VMH, KEGG or MetaCyc, so a group may be only a fragment of its pathway.

1. Cadmium (+2) transport in via permease (no H+)
   Cadmium [periplasm] → Cadmium [cytosol]
   Genes: B1B01_RS13975 [WP_040058294_1]

2. Chloride transport out via proton antiport (2:1) (periplasm)
   H+ [cytosol] + 2 Chloride [periplasm] → 2 Chloride [cytosol] + H+ [periplasm]

3. Cobalt transport in via permease (no H+)
   Co2+ [periplasm] → Co2+ [cytosol]
   Genes: B1B01_RS13975 [WP_040058294_1]

4. Cuprous Oxidase (Cu+1), EC 1.16.3
   4 Cu+ + 4 H+ + O2 → 4 Cu2+ + 2 H2O  (periplasm)
   Genes: WP_040057828.1

5. Copper transport in via permease (no H+)
   Cu2+ [periplasm] → Cu2+ [cytosol]
   Genes: B1B01_RS13975 [WP_040058294_1]

6. FMNH2-dependent monooxygenase, EC 1.14.14.5
   Reduced FMN + Isethionic acid + O2 → FMN + Glycolaldehyde + H+ + H2O + Sulfite  (cytosol)
   Genes: ssuD [WP_040060637_1] or ssuD [WP_085117669_1]

7. FMNH2-dependent monooxygenase (methanesulfonate), EC 1.14.14.5
   Reduced FMN + Methanesulfonate + O2 → Formaldehyde + FMN + H+ + H2O + Sulfite  (cytosol)
   Genes: ssuD [WP_040060637_1] or ssuD [WP_085117669_1]

8. FMNH2-dependent monooxygenase (ethanesulfonate)
   Ethanesulfonate + Reduced FMN + O2 → Acetaldehyde + FMN + H+ + H2O + Sulfite  (cytosol)
   Genes: ssuD [WP_040060637_1] or ssuD [WP_085117669_1]

9. FMNH2-dependent monooxygenase (butanesulfonate), EC 1.14.14.5
   Butanesulfonate + Reduced FMN + O2 → Butanal + FMN + H+ + H2O + Sulfite  (cytosol)
   Genes: ssuD [WP_040060637_1] or ssuD [WP_085117669_1]

10. FMNH2-dependent monooxygenase (sulfoacetate)
   Reduced FMN + O2 + Sulfoacetate → FMN + Glyoxylate + H+ + H2O + Sulfite  (cytosol)
   Genes: ssuD [WP_040060637_1] or ssuD [WP_085117669_1]

11. Iron (II) transport via ABC system (periplasm)
   ATP [cytosol] + H2O [cytosol] + Fe2+ [periplasm] → ADP [cytosol] + Fe2+ [cytosol] + H+ [cytosol] + Phosphate [cytosol]
   Genes: B1B01_RS14880 [WP_040058216_1]

12. Iron (+2) transport in via permease (no H+)
   Fe2+ [periplasm] → Fe2+ [cytosol]
   Genes: B1B01_RS13975 [WP_040058294_1]

13. Enterochelin transport (secretion periplasm)
   Enterochelin [periplasm] + H+ [periplasm] → H+ [cytosol] + Enterochelin [extracellular space]

14. Ferroxidase, EC 1.16.3.1
   4 Fe2+ + 4 H+ + O2 → 4 Fe3+ + 2 H2O  (periplasm)
   Genes: WP_040057828.1

15. Potassium transport out via proton antiport (periplasm)
   Potassium [cytosol] + H+ [periplasm] → H+ [cytosol] + Potassium [periplasm]
   Genes: B1B01_RS08760 [WP_040057830_1] or B1B01_RS23115 [WP_085119029_1]

16. Magnesium (Mg+2) ABC transporter (ubtake, periplasm), EC 3.6.3.2
   ATP [cytosol] + H2O [cytosol] + Magnesium [periplasm] → ADP [cytosol] + H+ [cytosol] + Magnesium [cytosol] + Phosphate [cytosol]
   Genes: B1B01_RS17735 [WP_019395089_1]

17. Manganese transport in via permease (no H+)
   Mn2+ [periplasm] → Mn2+ [cytosol]
   Genes: B1B01_RS13975 [WP_040058294_1]

18. Sodium transport out via proton antiport (cytoplasm to periplasm)
   Sodium [cytosol] + H+ [periplasm] → H+ [cytosol] + Sodium [periplasm]
   Genes: B1B01_RS08760 [WP_040057830_1] or B1B01_RS23115 [WP_085119029_1]

19. Ammonia reversible transport (periplasm)
   Ammonium [periplasm] ⇌ Ammonium [cytosol]
   Genes: none (spontaneous)

20. Nickle (Ni+2) transport out via proton antiport (periplasm)
   Nickel [cytosol] + H+ [periplasm] → H+ [cytosol] + Nickel [periplasm]

21. O2 transport via diffusion (periplasm)
   O2 [periplasm] ⇌ O2 [cytosol]
   Genes: none (spontaneous)

22. Sulfate transport in via proton symport (periplasm to cytoplasm)
   H+ [periplasm] + Sulfate [periplasm] → H+ [cytosol] + Sulfate [cytosol]

23. Zinc transport in via permease (no H+)
   Zinc [periplasm] → Zinc [cytosol]
   Genes: B1B01_RS13975 [WP_040058294_1]